L-histidine biosynthesis in Microvirga guangxiensis

Class: Amino-acid biosynthesis. Proteins placed by automatic annotation (unreviewed entries).

Sub-pathway: L-histidine from 5-phospho-alpha-D-ribose 1-diphosphate
Step 1 of 9: ATP phosphoribosyltransferase (EC 2.4.2.17). Genes: hisG (SAMN02927923_02624, A0A1G5JHC3)
  1-(5-phospho-beta-D-ribosyl)-ATP + diphosphate = 5-phospho-alpha-D-ribose 1-diphosphate + ATP [RHEA:18473]
Step 2 of 9: phosphoribosyl-ATP diphosphatase (EC 3.6.1.31). Genes: hisE (SAMN02927923_01328, A0A1G5FZS2)
  1-(5-phospho-beta-D-ribosyl)-ATP + H2O = 1-(5-phospho-beta-D-ribosyl)-5'-AMP + diphosphate + H(+) [RHEA:22828]
Step 3 of 9: phosphoribosyl-AMP cyclohydrolase (EC 3.5.4.19); phosphoribosyl-ATP diphosphatase (EC 3.6.1.31). Genes: hisI (SAMN02927923_04208, A0A1G5LEW1)
  1-(5-phospho-beta-D-ribosyl)-5'-AMP + H2O = 1-(5-phospho-beta-D-ribosyl)-5-[(5-phospho-beta-D-ribosylamino)methylideneamino]imidazole-4-carboxamide [RHEA:20049]
  1-(5-phospho-beta-D-ribosyl)-ATP + H2O = 1-(5-phospho-beta-D-ribosyl)-5'-AMP + diphosphate + H(+) [RHEA:22828]
Step 4 of 9: 1-(5-phosphoribosyl)-5-[(5-phosphoribosylamino)methylideneamino]imidazole-4-carboxamide isomerase (EC 5.3.1.16). Genes: hisA (SAMN02927923_01332, A0A1G5G0V5)
  1-(5-phospho-beta-D-ribosyl)-5-[(5-phospho-beta-D-ribosylamino)methylideneamino]imidazole-4-carboxamide = 5-[(5-phospho-1-deoxy-D-ribulos-1-ylimino)methylamino]-1-(5-phospho-beta-D-ribosyl)imidazole-4-carboxamide [RHEA:15469]
Step 5 of 9: imidazole glycerol-phosphate synthase (EC 4.3.2.10). Genes: hisF (SAMN02927923_01331, A0A1G5G2D5)
  5-[(5-phospho-1-deoxy-D-ribulos-1-ylimino)methylamino]-1-(5-phospho-beta-D-ribosyl)imidazole-4-carboxamide + L-glutamine = D-erythro-1-(imidazol-4-yl)glycerol 3-phosphate + 5-amino-1-(5-phospho-beta-D-ribosyl)imidazole-4-carboxamide + L-glutamate + H(+) [RHEA:24793]
Step 5 of 9: imidazole glycerol-phosphate synthase (EC 4.3.2.10); glutaminase (EC 3.5.1.2). Genes: hisH (SAMN02927923_01333, A0A1G5G0V4)
  5-[(5-phospho-1-deoxy-D-ribulos-1-ylimino)methylamino]-1-(5-phospho-beta-D-ribosyl)imidazole-4-carboxamide + L-glutamine = D-erythro-1-(imidazol-4-yl)glycerol 3-phosphate + 5-amino-1-(5-phospho-beta-D-ribosyl)imidazole-4-carboxamide + L-glutamate + H(+) [RHEA:24793]
  L-glutamine + H2O = L-glutamate + NH4(+) [RHEA:15889]
Step 6 of 9: imidazoleglycerol-phosphate dehydratase (EC 4.2.1.19). Genes: hisB (SAMN02927923_01335, A0A1G5G193)
  D-erythro-1-(imidazol-4-yl)glycerol 3-phosphate = 3-(imidazol-4-yl)-2-oxopropyl phosphate + H2O [RHEA:11040]
Step 7 of 9: histidinol-phosphate transaminase (EC 2.6.1.9). Genes: hisC (SAMN02927923_00999, A0A1G5EI07)
  L-histidinol phosphate + 2-oxoglutarate = 3-(imidazol-4-yl)-2-oxopropyl phosphate + L-glutamate [RHEA:23744]
Step 8 of 9: histidinol-phosphatase (EC 3.1.3.15). Genes: SAMN02927923_03510 (A0A1G5KS08)
  L-histidinol phosphate + H2O = L-histidinol + phosphate [RHEA:14465]
Step 9 of 9: histidinol dehydrogenase (EC 1.1.1.23). Genes: hisD (SAMN02927923_03638, A0A1G5KWD6)
  L-histidinol + 2 NAD(+) + H2O = L-histidine + 2 NADH + 3 H(+) [RHEA:20641]
